Target: Mad1l1
Organism: Rattus norvegicus (translated from human by orthology)
Evidence: text mining, prediction, high-throughput screens or automatic expansion of pathway diagrams; not curated as such by hand
Identifier: A0A8I6A596

Text-mined or predicted regulation:
- Cdk2 acts on Mad1l1 [NetworKIN; PMID 17570479]
- Mapk8 acts on Mad1l1 [NetworKIN; PMID 17570479]
- Mxd1 induces transcription of Mad1l1 [ExTRI; PMID 12876282, 19526459]
- A0A0G2JSI8 regulates transcription of Mad1l1 [HTRIdb, ReMap, DoRothEA confidence D; PMID 20610535]
- A6HC66 induces transcription of Mad1l1 [ExTRI, ReMap, DoRothEA confidence D; PMID 23459071]
- Transcription factors without a cited paper, each regulates transcription of Mad1l1: A0A0G2JXN7, Chd2, Ep300, Mef2a, Mef2c, Zeb1 [ENCODE-distal]; A0A0G2K331, A0A0G2K7Q3, A0A8I5ZJF5, A0A8I5ZW83, A0A8I5ZY95, A0A8I6ADX8, A0A8I6APA0, A6HB98, A6HIJ2, A6HJ62, A6HTZ6, A6I0N3, A6IHA5, A6IUK8, A6JCE7, A6JIQ4, A6JL60, A6K4S7, A6K7B1, A6KCI3, Arid3a, Arnt, Ascl1, Atf7, B0BMU5, Batf, Bcl6, Bhlhe40, Bmal1, Cebpd, Clock, Creb1, Crem, Cux1, Erg, Esrra, Etv1, Fli1, Fosl1, Fosl2, Foxo1, Foxp2, Gata1, Grhl2, Hnf4g, Hsf1, Irf9, Jun, Jund, Kdm5b, Klf1, Klf5, Kmt2a, Maf, Max, Maz, Mbd1, Meis2, Mnt, Mxi1, Myc, Mynn, Myod1, Ncoa2, Ncoa3, Neurod1, Nfe2, Nfe2l2, Nfic, Nfya, Nme2, Nr2f2, Nr2f6, Nr3c1, Nr4a1, Nrf1, Pax8, Pgr, Pknox1, Pou4f2, Prox1, Q6MG87, Rara, Rbpj, Rela, Runx2, Runx3, Satb1, Setdb1, Smad1, Smad3, Snai2, Sox6, Srebf2, Stat5b, Tal1, Tcf7, Tead4, Terf1, Tfap2a, Thap1, Tp63, Twist1, Yy1, Zbtb7a, Zeb2, Zfp644, Zfp658, Zhx2, Zkscan1, Znf143, Znf750 [ReMap, DoRothEA confidence D]; A0A8I5ZMQ8, Esr1, Ets1, Foxa1, Foxp1, Gata2, Hnf4a, Mitf, Prdm14, Tfap2c, Zfp263 [PAZAR, ReMap, DoRothEA confidence B]; A6HJD2 [ENCODE-proximal]; A6IHU9, E2f4, Fos, Gata3 [PAZAR, DoRothEA confidence D]; A6JMJ5 [ENCODE-proximal, HOCOMOCO, JASPAR, ReMap, DoRothEA confidence C]; Bcl11a, E2f6, Ebf1, Sp1, Spi1, Tcf12 [ENCODE-distal, ReMap, DoRothEA confidence D]; Egr1 [ENCODE-distal, PAZAR, ReMap, DoRothEA confidence B]; Ikzf1, Nr2f1 [HOCOMOCO, ReMap, DoRothEA confidence C]; Lyl1, Rxra [ARACNe-GTEx, ReMap, DoRothEA confidence C]; Pax5 [ENCODE-distal, JASPAR, ReMap, DoRothEA confidence C]; Tcf3 [ARACNe-GTEx, JASPAR, ReMap, DoRothEA confidence B]